N(7)-methylguanine-tRNA biosynthesis in Candidatus Thermokryptus mobilis

Class: tRNA modification. Proteins placed by automatic annotation (unreviewed entries).

Member: tRNA (guanine(46)-N(7))-methyltransferase (EC 2.1.1.33). Genes: trmB (JGI1_01364, A0A0S4N432)
  guanosine(46) in tRNA + S-adenosyl-L-methionine = N(7)-methylguanosine(46) in tRNA + S-adenosyl-L-homocysteine [RHEA:42708]
